Base excision repair - Melaminivora suipulveris
KEGG pathway mela03410
Organism: Melaminivora suipulveris (Prokaryotes > Bacteria > Betaproteobacteria > Melaminivora)
The steps and any description are KEGG's general ones. This genome's genes are matched to them by orthology.
Class: Genetic Information Processing > Replication and repair

Genes:
nth (C6568_00565): endonuclease III [K10773; EC 3.2.2.-, 4.2.99.18]
C6568_07135: uracil-DNA glycosylase [K03648; EC 3.2.2.27]
mutY (C6568_13190): A/G-specific adenine glycosylase [K03575; EC 3.2.2.31]
C6568_08290: DNA-3-methyladenine glycosylase [K03652; EC 3.2.2.21]
C6568_13180: formamidopyrimidine-DNA glycosylase [K10563; EC 3.2.2.23, 4.2.99.18]
C6568_01815: DNA-3-methyladenine glycosylase [K01247; EC 3.2.2.21]
C6568_01080: adenosine deaminase [K13529; EC 3.2.2.21]
C6568_10320: hypothetical protein [K21929; EC 3.2.2.27]
xth (C6568_02485): exodeoxyribonuclease III [K01142; EC 3.1.11.2]
xth (C6568_07825): exodeoxyribonuclease III [K01142; EC 3.1.11.2]
C6568_14055: DNA polymerase I [K02335; EC 2.7.7.7]
recJ (C6568_04335): single-stranded-DNA-specific exonuclease RecJ [K07462; EC 3.1.-.-]
ligA (C6568_00790): DNA ligase [K01972; EC 6.5.1.2]
